One subsystem of AGORA2 Eggerthella lenta DSM 11767, a genome-scale metabolic model of Eggerthella lenta DSM 11767, version 2.01: 18 reactions and 8 genes.

1. Hydrolysis of L-alanyl-L-aspartate, EC 3.4.11.23
   L-alanyl-L-aspartate + Water <-> L-alanine + L-aspartate  (cytosol)
   Genes: (Eggerthella_lenta_DSM11767.CDS.1248 or Eggerthella_lenta_DSM11767.CDS.1248_CDS or Eggerthella_lenta_DSM11767.CDS.826_CDS or Eggerthella_lenta_DSM11767.CDS.826) or (Eggerthella_lenta_DSM11767.CDS.1784_CDS or Eggerthella_lenta_DSM11767.CDS.1784 or Eggerthella_lenta_DSM11767.CDS.2254_CDS or Eggerthella_lenta_DSM11767.CDS.2254)

2. Hydrolysis of L-alanyl-L-glutamine, EC 3.4.11.23
   L-alanyl-L-glutamine + Water <-> L-alanine + L-glutamine  (cytosol)
   Genes: (Eggerthella_lenta_DSM11767.CDS.1248_CDS or Eggerthella_lenta_DSM11767.CDS.1248 or Eggerthella_lenta_DSM11767.CDS.826_CDS or Eggerthella_lenta_DSM11767.CDS.826) or (Eggerthella_lenta_DSM11767.CDS.1784 or Eggerthella_lenta_DSM11767.CDS.1784_CDS or Eggerthella_lenta_DSM11767.CDS.2254 or Eggerthella_lenta_DSM11767.CDS.2254_CDS)

3. Hydrolysis of L-alanyl-L-glutamate, EC 3.4.11.23
   L-alanyl-L-glutamate + Water <-> L-alanine + L-glutamate  (cytosol)
   Genes: (Eggerthella_lenta_DSM11767.CDS.826_CDS or Eggerthella_lenta_DSM11767.CDS.1248_CDS or Eggerthella_lenta_DSM11767.CDS.1248 or Eggerthella_lenta_DSM11767.CDS.826) or (Eggerthella_lenta_DSM11767.CDS.1784 or Eggerthella_lenta_DSM11767.CDS.1784_CDS or Eggerthella_lenta_DSM11767.CDS.2254 or Eggerthella_lenta_DSM11767.CDS.2254_CDS)

4. Hydrolysis of L-alanylglycine, EC 3.4.11.23
   L-alanylglycine + Water <-> L-alanine + Glycine  (cytosol)
   Genes: (Eggerthella_lenta_DSM11767.CDS.1248 or Eggerthella_lenta_DSM11767.CDS.1248_CDS or Eggerthella_lenta_DSM11767.CDS.826_CDS or Eggerthella_lenta_DSM11767.CDS.826) or (Eggerthella_lenta_DSM11767.CDS.1784_CDS or Eggerthella_lenta_DSM11767.CDS.1784 or Eggerthella_lenta_DSM11767.CDS.2254_CDS or Eggerthella_lenta_DSM11767.CDS.2254)

5. Hydrolysis of L-alanyl-L-histidine, EC 3.4.11.23
   L-alanyl-L-histidine + Water <-> L-alanine + L-histidine  (cytosol)
   Genes: (Eggerthella_lenta_DSM11767.CDS.826 or Eggerthella_lenta_DSM11767.CDS.1248_CDS or Eggerthella_lenta_DSM11767.CDS.1248 or Eggerthella_lenta_DSM11767.CDS.826_CDS) or (Eggerthella_lenta_DSM11767.CDS.1784_CDS or Eggerthella_lenta_DSM11767.CDS.1784 or Eggerthella_lenta_DSM11767.CDS.2254_CDS or Eggerthella_lenta_DSM11767.CDS.2254)

6. Hydrolysis of L-alanyl-L-leucine, EC 3.4.11.23
   L-alanyl-L-leucine + Water <-> L-alanine + L-leucine  (cytosol)
   Genes: (Eggerthella_lenta_DSM11767.CDS.826 or Eggerthella_lenta_DSM11767.CDS.1248_CDS or Eggerthella_lenta_DSM11767.CDS.1248 or Eggerthella_lenta_DSM11767.CDS.826_CDS) or (Eggerthella_lenta_DSM11767.CDS.1784 or Eggerthella_lenta_DSM11767.CDS.1784_CDS or Eggerthella_lenta_DSM11767.CDS.2254 or Eggerthella_lenta_DSM11767.CDS.2254_CDS)

7. Hydrolysis of L-alanyl-L-threonine, EC 3.4.11.23
   L-alanyl-L-threonine + Water <-> L-alanine + L-threonine  (cytosol)
   Genes: (Eggerthella_lenta_DSM11767.CDS.826 or Eggerthella_lenta_DSM11767.CDS.1248_CDS or Eggerthella_lenta_DSM11767.CDS.1248 or Eggerthella_lenta_DSM11767.CDS.826_CDS) or (Eggerthella_lenta_DSM11767.CDS.1784_CDS or Eggerthella_lenta_DSM11767.CDS.1784 or Eggerthella_lenta_DSM11767.CDS.2254_CDS or Eggerthella_lenta_DSM11767.CDS.2254)

8. Hydrolysis of L-methionyl-L-alanine, EC 3.4.11.23
   Water + L-methionyl-L-alanine <-> L-alanine + L-methionine  (cytosol)
   Genes: (Eggerthella_lenta_DSM11767.CDS.826 or Eggerthella_lenta_DSM11767.CDS.826_CDS or Eggerthella_lenta_DSM11767.CDS.1248 or Eggerthella_lenta_DSM11767.CDS.1248_CDS) or (Eggerthella_lenta_DSM11767.CDS.1784 or Eggerthella_lenta_DSM11767.CDS.1784_CDS or Eggerthella_lenta_DSM11767.CDS.2254 or Eggerthella_lenta_DSM11767.CDS.2254_CDS)

9. Hydrolysis of Glycyl-L-methionine, EC 3.4.11.23
   Glycyl-L-methionine + Water <-> Glycine + L-methionine  (cytosol)
   Genes: (Eggerthella_lenta_DSM11767.CDS.1248_CDS or Eggerthella_lenta_DSM11767.CDS.1248 or Eggerthella_lenta_DSM11767.CDS.826_CDS or Eggerthella_lenta_DSM11767.CDS.826) or (Eggerthella_lenta_DSM11767.CDS.2254 or Eggerthella_lenta_DSM11767.CDS.2254_CDS or Eggerthella_lenta_DSM11767.CDS.1784 or Eggerthella_lenta_DSM11767.CDS.1784_CDS)

10. Hydrolysis of Glycyl-L-asparagine, EC 3.4.11.23
   Glycyl-L-asparagine + Water <-> L-asparagine + Glycine  (cytosol)
   Genes: (Eggerthella_lenta_DSM11767.CDS.826 or Eggerthella_lenta_DSM11767.CDS.1248 or Eggerthella_lenta_DSM11767.CDS.1248_CDS or Eggerthella_lenta_DSM11767.CDS.826_CDS) or (Eggerthella_lenta_DSM11767.CDS.2254_CDS or Eggerthella_lenta_DSM11767.CDS.2254 or Eggerthella_lenta_DSM11767.CDS.1784_CDS or Eggerthella_lenta_DSM11767.CDS.1784)

11. Hydrolysis of Glycyl-L-aspartate, EC 3.4.11.23
   Glycyl-L-aspartate + Water <-> L-aspartate + Glycine  (cytosol)
   Genes: (Eggerthella_lenta_DSM11767.CDS.826 or Eggerthella_lenta_DSM11767.CDS.1248_CDS or Eggerthella_lenta_DSM11767.CDS.1248 or Eggerthella_lenta_DSM11767.CDS.826_CDS) or (Eggerthella_lenta_DSM11767.CDS.2254 or Eggerthella_lenta_DSM11767.CDS.2254_CDS or Eggerthella_lenta_DSM11767.CDS.1784 or Eggerthella_lenta_DSM11767.CDS.1784_CDS)

12. Hydrolysis of Glycyl-L-glutamine, EC 3.4.11.23
   Glycyl-L-glutamine + Water <-> L-glutamine + Glycine  (cytosol)
   Genes: (Eggerthella_lenta_DSM11767.CDS.826 or Eggerthella_lenta_DSM11767.CDS.1248_CDS or Eggerthella_lenta_DSM11767.CDS.1248 or Eggerthella_lenta_DSM11767.CDS.826_CDS) or (Eggerthella_lenta_DSM11767.CDS.1784 or Eggerthella_lenta_DSM11767.CDS.1784_CDS or Eggerthella_lenta_DSM11767.CDS.2254 or Eggerthella_lenta_DSM11767.CDS.2254_CDS)

13. Hydrolysis of Glycyl-L-glutamate, EC 3.4.11.23
   Glycyl-L-glutamate + Water <-> L-glutamate + Glycine  (cytosol)
   Genes: (Eggerthella_lenta_DSM11767.CDS.826 or Eggerthella_lenta_DSM11767.CDS.1248_CDS or Eggerthella_lenta_DSM11767.CDS.1248 or Eggerthella_lenta_DSM11767.CDS.826_CDS) or (Eggerthella_lenta_DSM11767.CDS.1784_CDS or Eggerthella_lenta_DSM11767.CDS.1784 or Eggerthella_lenta_DSM11767.CDS.2254_CDS or Eggerthella_lenta_DSM11767.CDS.2254)

14. Hydrolysis of Glycylleucine, EC 3.4.11.2
   Glycylleucine + Water <-> Glycine + L-leucine  (cytosol)
   Genes: (Eggerthella_lenta_DSM11767.CDS.826 or Eggerthella_lenta_DSM11767.CDS.1248_CDS or Eggerthella_lenta_DSM11767.CDS.1248 or Eggerthella_lenta_DSM11767.CDS.826_CDS) or (Eggerthella_lenta_DSM11767.CDS.2254 or Eggerthella_lenta_DSM11767.CDS.2254_CDS or Eggerthella_lenta_DSM11767.CDS.1784 or Eggerthella_lenta_DSM11767.CDS.1784_CDS)

15. Hydrolysis of Glycylphenylalanine, EC 3.4.11.2
   Glycylphenylalanine + Water <-> Glycine + L-phenylalanine  (cytosol)
   Genes: (Eggerthella_lenta_DSM11767.CDS.826 or Eggerthella_lenta_DSM11767.CDS.1248 or Eggerthella_lenta_DSM11767.CDS.1248_CDS or Eggerthella_lenta_DSM11767.CDS.826_CDS) or (Eggerthella_lenta_DSM11767.CDS.2254 or Eggerthella_lenta_DSM11767.CDS.2254_CDS or Eggerthella_lenta_DSM11767.CDS.1784 or Eggerthella_lenta_DSM11767.CDS.1784_CDS)

16. Hydrolysis of Prolylglycine, EC 3.4.13.18
   Glycylproline + Water <-> Glycine + L-proline  (cytosol)
   Genes: (Eggerthella_lenta_DSM11767.CDS.826 or Eggerthella_lenta_DSM11767.CDS.1248_CDS or Eggerthella_lenta_DSM11767.CDS.1248 or Eggerthella_lenta_DSM11767.CDS.826_CDS) or (Eggerthella_lenta_DSM11767.CDS.1784 or Eggerthella_lenta_DSM11767.CDS.1784_CDS or Eggerthella_lenta_DSM11767.CDS.2254 or Eggerthella_lenta_DSM11767.CDS.2254_CDS)

17. Hydrolysis of Glycyl-L-tyrosine, EC 3.4.11.23
   Glycyl-L-tyrosine + Water <-> Glycine + L-tyrosine  (cytosol)
   Genes: (Eggerthella_lenta_DSM11767.CDS.1248 or Eggerthella_lenta_DSM11767.CDS.1248_CDS or Eggerthella_lenta_DSM11767.CDS.826_CDS or Eggerthella_lenta_DSM11767.CDS.826) or (Eggerthella_lenta_DSM11767.CDS.1784_CDS or Eggerthella_lenta_DSM11767.CDS.1784 or Eggerthella_lenta_DSM11767.CDS.2254_CDS or Eggerthella_lenta_DSM11767.CDS.2254)

18. Gly-Cys aminopeptidase
   Gly-Cys + Water -> L-cysteine + Glycine  (cytosol)
   Genes: (Eggerthella_lenta_DSM11767.CDS.1248 or Eggerthella_lenta_DSM11767.CDS.1248_CDS or Eggerthella_lenta_DSM11767.CDS.826_CDS or Eggerthella_lenta_DSM11767.CDS.826) or (Eggerthella_lenta_DSM11767.CDS.2254_CDS or Eggerthella_lenta_DSM11767.CDS.2254 or Eggerthella_lenta_DSM11767.CDS.1784_CDS or Eggerthella_lenta_DSM11767.CDS.1784)

Genes: Eggerthella_lenta_DSM11767.CDS.1248, Eggerthella_lenta_DSM11767.CDS.1248_CDS, Eggerthella_lenta_DSM11767.CDS.826_CDS, Eggerthella_lenta_DSM11767.CDS.826, Eggerthella_lenta_DSM11767.CDS.1784_CDS, Eggerthella_lenta_DSM11767.CDS.1784, Eggerthella_lenta_DSM11767.CDS.2254_CDS, Eggerthella_lenta_DSM11767.CDS.2254

Subsystem: Peptide metabolism